S-adenosyl-L-methionine biosynthesis in Pollutimonas harenae

Class: Amino-acid biosynthesis. Proteins placed by automatic annotation (unreviewed entries).

Sub-pathway: S-adenosyl-L-methionine from L-methionine
Step 1 of 1: methionine adenosyltransferase (EC 2.5.1.6). Genes: metK (H0A62_04855, A0A853GPG4)
  L-methionine + ATP + H2O = S-adenosyl-L-methionine + phosphate + diphosphate [RHEA:21080]
